Protein homeostasis > protein quality control > ER Quality Control (ERQC) machinery > calnexin/calreticulin chaperone system > alpha-1,2 exomannosidase (MNL)
Brassica rapa, MapMan bin assignment (PLAZA 5.0)

Identifier: 19.1.1.1.4
Parent bin: Protein homeostasis > protein quality control > ER Quality Control (ERQC) machinery > calnexin/calreticulin chaperone system

Genes assigned to this bin (2):
- BraA02t07828Z
- BraA09t39355Z
